EMBL GEMs Xylella fastidiosa 9a5c: PHAs Metabolism
Organism: Xylella fastidiosa 9a5c
10 reactions and 1 gene.
The model file names no subsystems; reactions are grouped by the subsystem or pathway that their identifiers have in BiGG, VMH, KEGG or MetaCyc, so a group may be only a fragment of its pathway.

reaction | equation | compartment | EC | gene rule | PMID
3HAACOAT100: 3 Hydroxyacyl ACPCoA Transacylase | (R)-3-Hydroxydecanoyl-[acyl-carrier protein] + CoA <=> Acyl carrier protein + (R)-Hydroxydecanoyl-CoA | cytosol | - | - | -
3HAACOAT120: 3 Hydroxyacyl ACPCoA Transacylase | (R)-3-Hydroxydodecanoyl-[acyl-carrier protein] + CoA <=> Acyl carrier protein + (R)-3-Hydroxydodecanoyl-CoA | cytosol | - | - | -
3HAACOAT140: 3 Hydroxyacyl ACPCoA Transacylase | (R)-3-Hydroxytetradecanoyl-[acyl-carrier protein] + CoA <=> Acyl carrier protein + (R)-3-hydroxytetradecanoyl-coa | cytosol | - | - | -
3HAACOAT60: 3 Hydroxyacyl ACPCoA Transacylase | (R)-3-Hydroxyhexanoyl-[acyl-carrier protein] + CoA <=> Acyl carrier protein + (R)-Hydroxyhexanoyl-CoA | cytosol | - | - | -
3HAACOAT80: 3 Hydroxyacyl ACPCoA Transacylase | (R)-3-Hydroxyoctanoyl-[acyl-carrier protein] + CoA <=> Acyl carrier protein + (R)-Hydroxyoctanoyl-CoA | cytosol | - | - | -
RHACOAR80: 3R  3 Hydroxyacyl CoANADP oxidoreductase | 3-Oxooctanoyl-CoA + H+ + NADPH <=> NADP+ + (R)-Hydroxyoctanoyl-CoA | cytosol | 1.1.1.36 | WP_010893195.1 | -
RHACOAR60: 3R  3 Hydroxyacyl CoANADP oxidoreductase | 3-Oxohexanoyl-CoA + H+ + NADPH <=> NADP+ + (R)-Hydroxyhexanoyl-CoA | cytosol | 1.1.1.36 | WP_010893195.1 | -
RHACOAR140: 3R  3 Hydroxyacyl CoANADP oxidoreductase | 3-Oxotetradecanoyl-CoA + H+ + NADPH <=> NADP+ + (R)-3-hydroxytetradecanoyl-coa | cytosol | 1.1.1.36 | WP_010893195.1 | -
RHACOAR120: R  Hydroxyacyl CoANADP oxidoreductase | 3-Oxododecanoyl-CoA + H+ + NADPH <=> NADP+ + (R)-3-Hydroxydodecanoyl-CoA | cytosol | - | WP_010893195.1 | -
RHACOAR100: 3R  3 Hydroxyacyl CoANADP oxidoreductase | 3-Oxodecanoyl-CoA + H+ + NADPH <=> NADP+ + (R)-Hydroxydecanoyl-CoA | cytosol | 1.1.1.36 | WP_010893195.1 | -